Pyrimidine metabolism - Luteimonas yindakuii
KEGG pathway lus00240
Organism: Luteimonas yindakuii (Prokaryotes > Bacteria > other Gammaproteobacteria > Luteimonas)
The steps and any description are KEGG's general ones. This genome's genes are matched to them by orthology.
Class: Metabolism > Nucleotide metabolism

## Pyrimidine ribonucleotide biosynthesis, UMP => UDP/UTP,CDP/CTP (module M00052, complete in this genome)
(1) UMP <=> UDP. ATP + UMP <=> ADP + UDP (R00158, EC 2.7.4.22). Catalysed by uridylate kinase: E5843_06195.
(2) UDP <=> UTP. ATP + UDP <=> ADP + UTP (R00156, EC 2.7.4.6). Catalysed by nucleoside-diphosphate kinase: E5843_07440.
(3) UTP => CTP. ATP + UTP + Ammonia <=> ADP + Orthophosphate + CTP (R00571, EC 6.3.4.2). Catalysed by CTP synthase: E5843_05180. Alternatively: ATP + UTP + L-Glutamine + H2O <=> ADP + Orthophosphate + CTP + L-Glutamate (R00573, EC 6.3.4.2). Catalysed by CTP synthase: E5843_05180.
(4) CTP <=> CDP. ATP + CDP <=> ADP + CTP (R00570, EC 2.7.4.6). Catalysed by nucleoside-diphosphate kinase: E5843_07440.

## De novo pyrimidine biosynthesis, glutamine (+ PRPP) => UMP (module M00051, partly present)
(1) L-Glutamine => Carbamoyl phosphate. 2 ATP + L-Glutamine + HCO3- + H2O <=> 2 ADP + Orthophosphate + L-Glutamate + Carbamoyl phosphate (R00575, EC 6.3.5.5). Catalysed by carbamoyl-phosphate synthase large subunit: carB (E5843_08100); carbamoyl-phosphate synthase small subunit: carA (E5843_08105).
(2) Carbamoyl phosphate => N-Carbamoyl-L-aspartate. Carbamoyl phosphate + L-Aspartate <=> Orthophosphate + N-Carbamoyl-L-aspartate (R01397, EC 2.1.3.2). Catalysed by aspartate carbamoyltransferase catalytic subunit: E5843_04525.
(3) N-Carbamoyl-L-aspartate <=> (S)-Dihydroorotate. (S)-Dihydroorotate + H2O <=> N-Carbamoyl-L-aspartate (R01993, EC 3.5.2.3). Catalysed by dihydroorotase: E5843_08665.
(4) (S)-Dihydroorotate <=> Orotate. (S)-Dihydroorotate + Quinone <=> Orotate + Hydroquinone (R01868, EC 1.3.5.2). Catalysed by dihydroorotate dehydrogenase: E5843_08780.
(5) Orotate + 5-Phospho-alpha-D-ribose 1-diphosphate <=> Orotidine 5'-phosphate. Orotidine 5'-phosphate + Diphosphate <=> Orotate + 5-Phospho-alpha-D-ribose 1-diphosphate (R01870, EC 2.4.2.10). Catalysed by orotate phosphoribosyltransferase: pyrE (E5843_01320).
(6) Orotidine 5'-phosphate => UMP. Orotidine 5'-phosphate <=> UMP + CO2 (R00965, EC 4.1.1.23). Catalysed by orotidine-5'-phosphate decarboxylase: pyrF (E5843_12675).

## Pyrimidine deoxyribonucleotide biosynthesis, UDP => dTTP (module M00938, partly present)
(1) UDP => dUDP. Reaction R02018. No gene is listed for this step.
(2) dUDP <=> dUTP. ATP + dUDP <=> ADP + dUTP (R02331, EC 2.7.4.6). Catalysed by nucleoside-diphosphate kinase: E5843_07440.
(3) dUTP => dUMP. dUTP + H2O <=> dUMP + Diphosphate (R02100, EC 3.6.1.23). Catalysed by dUTP diphosphatase: E5843_01300.
(4) dUMP => dTMP. dUMP + 5,10-Methylenetetrahydrofolate <=> Dihydrofolate + dTMP (R02101, EC 2.1.1.45). Catalysed by thymidylate synthase: E5843_11855.
(5) dTMP => dTDP. Reaction R02094. No gene is listed for this step.
(6) dTDP <=> dTTP. ATP + dTDP <=> ADP + dTTP (R02093, EC 2.7.4.6). Catalysed by nucleoside-diphosphate kinase: E5843_07440.

## Further reactions
  3-Oxopropanoate => 3-Hydroxypropanoate. 3-Hydroxypropanoate + NADP+ <=> 3-Oxopropanoate + NADPH + H+ (R09289, EC 1.1.1.-). Catalysed by 3-hydroxypropanoate dehydrogenase: E5843_13055.
  Uracil => UMP. UMP + Diphosphate <=> Uracil + 5-Phospho-alpha-D-ribose 1-diphosphate (R00966, EC 2.4.2.9). Catalysed by uracil phosphoribosyltransferase: E5843_05745.
  UMP => Uridine. UMP + H2O <=> Uridine + Orthophosphate (R00963, EC 3.1.3.5). Catalysed by 5'-nucleotidase: E5843_08295; 5'/3'-nucleotidase: surE (E5843_05230).
  UMP => Uracil. UMP + H2O <=> Uracil + D-Ribose 5-phosphate (R12955, EC 3.2.2.10). Catalysed by pyrimidine/purine-5'-nucleotide nucleosidase: E5843_10880.
  dUMP => Deoxyuridine. dUMP + H2O <=> Deoxyuridine + Orthophosphate (R02102, EC 3.1.3.5). Catalysed by 5'-nucleotidase: E5843_08295; 5'/3'-nucleotidase: surE.
  Deoxyuridine => dUMP. ATP + Deoxyuridine <=> ADP + dUMP (R02099, EC 2.7.1.21). Catalysed by thymidine kinase: E5843_14000.
  dTMP => Thymidine. dTMP + H2O <=> Thymidine + Orthophosphate (R01569, EC 3.1.3.5). Catalysed by 5'-nucleotidase: E5843_08295; 5'/3'-nucleotidase: surE.
  Thymidine => dTMP. ATP + Thymidine <=> ADP + dTMP (R01567, EC 2.7.1.21). Catalysed by thymidine kinase: E5843_14000.
  dTMP => Thymine. dTMP + H2O <=> Thymine + 2-Deoxy-D-ribose 1-phosphate (R12956, EC 3.2.2.10). Catalysed by pyrimidine/purine-5'-nucleotide nucleosidase: E5843_10880.
  dTTP => dTMP. dTTP + H2O <=> dTMP + Diphosphate (R11323, EC 3.6.1.9, 3.6.1.-). Catalysed by nucleoside triphosphate diphosphatase: mazG (E5843_11930); nucleoside triphosphate pyrophosphatase: E5843_06035.
  UTP => UMP. UTP + H2O <=> UMP + Diphosphate (R00662, EC 3.6.1.9, 3.6.1.-). Catalysed by nucleoside triphosphate diphosphatase: mazG; nucleoside triphosphate pyrophosphatase: E5843_06035; UTP pyrophosphatase: E5843_05315.
  CTP => CMP. CTP + H2O <=> CMP + Diphosphate (R00515, EC 3.6.1.9, 3.6.1.-). Catalysed by nucleoside triphosphate diphosphatase: mazG; nucleoside triphosphate pyrophosphatase: E5843_06035.
  CMP => Cytosine. CMP + H2O <=> Cytosine + D-Ribose 5-phosphate (R00510, EC 3.2.2.10). Catalysed by pyrimidine/purine-5'-nucleotide nucleosidase: E5843_10880.
  Cytosine => Uracil. Cytosine + H2O <=> Uracil + Ammonia (R00974, EC 3.5.4.1). Catalysed by cytosine/creatinine deaminase: E5843_02050.
  CMP => Cytidine. CMP + H2O <=> Cytidine + Orthophosphate (R00511, EC 3.1.3.5). Catalysed by 5'-nucleotidase: E5843_08295; 5'/3'-nucleotidase: surE.
  CMP <=> CDP. ATP + CMP <=> ADP + CDP (R00512, EC 2.7.4.25). Catalysed by CMP/dCMP kinase: E5843_07390.
  dCDP <=> dCTP. ATP + dCDP <=> ADP + dCTP (R02326, EC 2.7.4.6). Catalysed by nucleoside-diphosphate kinase: E5843_07440.
  dCMP => Deoxycytidine. dCMP + H2O <=> Deoxycytidine + Orthophosphate (R01664, EC 3.1.3.5). Catalysed by 5'-nucleotidase: E5843_08295; 5'/3'-nucleotidase: surE.
  dCMP <=> dCDP. ATP + dCMP <=> ADP + dCDP (R01665, EC 2.7.4.25). Catalysed by CMP/dCMP kinase: E5843_07390.
  2'-Deoxy-5-hydroxymethylcytidine-5'-diphosphate => 2'-Deoxy-5-hydroxymethylcytidine-5'-triphosphate. 2'-Deoxy-5-hydroxymethylcytidine-5'-diphosphate + ATP <=> 2'-Deoxy-5-hydroxymethylcytidine-5'-triphosphate + ADP (R00139, EC 2.7.4.6). Catalysed by nucleoside-diphosphate kinase: E5843_07440.
  dCTP => dUTP. dCTP + H2O <=> dUTP + Ammonia (R02325, EC 3.5.4.13). Catalysed by dCTP deaminase: E5843_09495.
  5-Methylcytosine => Thymine. 5-Methylcytosine + H2O <=> Thymine + Ammonia (R01411, EC 3.5.4.1). Catalysed by cytosine/creatinine deaminase: E5843_02050.
  3'-UMP => Uridine. 3'-UMP + H2O <=> Uridine + Orthophosphate (R01877, EC 3.1.3.6). Catalysed by 5'/3'-nucleotidase: surE.
  3'-CMP => Cytidine. 3'-CMP + H2O <=> Cytidine + Orthophosphate (R02370, EC 3.1.3.6). Catalysed by 5'/3'-nucleotidase: surE.

## Modules complete in this genome
  Pyrimidine ribonucleotide biosynthesis, UMP => UDP/UTP,CDP/CTP (M00052)
